Pathway: cystathioninuria pathway
Species: Heterocephalus glaber
Database: Rat Genome Database Pathway Ontology annotations
Description: An autosomal recessive condition resulting from alterations in the transsulfuration pathway of homocysteine metabolism.
Identifier: PW:0002561
Synonyms: cystathionase deficiency pathway; cystathione gamma-lyase deficiency syndrome pathway; gamma-cystathionase deficiency pathway
Parent terms: is a hyperhomocysteinemia pathway
Evidence codes: ISO sequence orthology

Genes annotated directly (2):
- Cbs (cystathionine beta-synthase): ISO from SMPDB
- Cth (cystathionine gamma-lyase): ISO from SMPDB
